Pathway: Glyoxylate and dicarboxylate metabolism - Haloarcula hispanica N601
KEGG pathway hhn00630
Organism: Haloarcula hispanica N601 (Prokaryotes > Archaea > Methanobacteriota > Haloarcula)
Genes are placed on KEGG's reference pathway by orthology. The organism may not use every step.
Class: Metabolism > Carbohydrate metabolism

Methylaspartate cycle (module M00740, complete in this genome)
(1) Oxaloacetate + Acetyl-CoA <=> Citrate. Citrate + CoA <=> Acetyl-CoA + H2O + Oxaloacetate (R00351, EC 2.3.3.1, 2.3.3.5). Catalysed by citrate synthase: HISP_14955.
(2) Citrate <=> cis-Aconitate. Citrate <=> cis-Aconitate + H2O (R01325, EC 4.2.1.3). Catalysed by aconitate hydratase: HISP_13430.
(3) cis-Aconitate <=> Isocitrate. Isocitrate <=> cis-Aconitate + H2O (R01900, EC 4.2.1.3). Catalysed by aconitate hydratase: HISP_13430.
(4) Isocitrate => Oxalosuccinate. Isocitrate + NADP+ <=> Oxalosuccinate + NADPH + H+ (R01899, EC 1.1.1.42). Catalysed by isocitrate dehydrogenase: HISP_03335.
(5) Oxalosuccinate => 2-Oxoglutarate. Oxalosuccinate <=> 2-Oxoglutarate + CO2 (R00268, EC 1.1.1.42). Catalysed by isocitrate dehydrogenase: HISP_03335.
(6) 2-Oxoglutarate => L-Glutamate. L-Glutamate + NADP+ + H2O <=> 2-Oxoglutarate + Ammonia + NADPH + H+ (R00248, EC 1.4.1.3). Catalysed by glutamate dehydrogenase (NAD(P)+): HISP_07275, HISP_18320, HISP_18335.
(7) L-Glutamate => L-threo-3-Methylaspartate. L-threo-3-Methylaspartate <=> L-Glutamate (R00262, EC 5.4.99.1). Catalysed by methylaspartate mutase sigma subunit: HISP_06845, HISP_08220; methylaspartate mutase epsilon subunit: HISP_06850.
(8) L-threo-3-Methylaspartate => Mesaconate. L-threo-3-Methylaspartate <=> Mesaconate + Ammonia (R03696, EC 4.3.1.2). Catalysed by methylaspartate ammonia-lyase: HISP_06855.
(9) Mesaconate => 2-Methylfumaryl-CoA. Succinyl-CoA + Mesaconate <=> Succinate + 2-Methylfumaryl-CoA (R10904, EC 2.8.3.26). Catalysed by succinyl-CoA:mesaconate CoA transferase: HISP_06840.
(10) 2-Methylfumaryl-CoA => L-erythro-3-Methylmalyl-CoA. L-erythro-3-Methylmalyl-CoA <=> 2-Methylfumaryl-CoA + H2O (R05076, EC 4.2.1.148). Catalysed by 2-methylfumaryl-CoA hydratase: HISP_06860.
(11) L-erythro-3-Methylmalyl-CoA => Glyoxylate. Propanoyl-CoA + Glyoxylate <=> L-erythro-3-Methylmalyl-CoA (R00934, EC 4.1.3.24). Catalysed by beta-methylmalyl-CoA/(S)-malyl-CoA lyase: HISP_06865.
(12) Glyoxylate + Acetyl-CoA <=> L-Malyl-CoA. L-Malyl-CoA <=> Acetyl-CoA + Glyoxylate (R00473, EC 4.1.3.24). Catalysed by bifunctional (S)-malyl-CoA lyase/thioesterase: HISP_12605.
(13) L-Malyl-CoA => (S)-Malate. L-Malyl-CoA + H2O <=> (S)-Malate + CoA (R10612, EC 3.1.2.30). Catalysed by bifunctional (S)-malyl-CoA lyase/thioesterase: HISP_12605.
(14) (S)-Malate <=> Oxaloacetate. (S)-Malate + NAD+ <=> Oxaloacetate + NADH + H+ (R00342, EC 1.1.1.37). Catalysed by malate dehydrogenase: HISP_15790.

Propanoyl-CoA metabolism, propanoyl-CoA => succinyl-CoA (module M00741, complete in this genome)
(1) Propanoyl-CoA => (S)-Methylmalonyl-CoA. ATP + Propanoyl-CoA + HCO3- <=> ADP + Orthophosphate + (S)-Methylmalonyl-CoA (R01859, EC 6.4.1.3). Catalysed by acetyl-CoA/propionyl-CoA/long-chain acyl-CoA carboxylase, biotin carboxylase, biotin carboxyl carrier protein: HISP_03960, HISP_17090; acetyl-CoA/propionyl-CoA carboxylase carboxyl transferase subunit: HISP_07855, HISP_03970; acetyl-CoA/propionyl-CoA carboxylase, PccX subunit: HISP_03965, HISP_07850.
(2) (S)-Methylmalonyl-CoA => (R)-Methylmalonyl-CoA. (R)-Methylmalonyl-CoA <=> (S)-Methylmalonyl-CoA (R02765, EC 5.1.99.1). Catalysed by methylmalonyl-CoA/ethylmalonyl-CoA epimerase: HISP_06625, HISP_16970.
(3) (R)-Methylmalonyl-CoA <=> Succinyl-CoA (R00833, EC 5.4.99.2). Catalysed by methylmalonyl-CoA mutase, N-terminal domain: HISP_09515, HISP_06630; methylmalonyl-CoA mutase, C-terminal domain: HISP_07995.

Further reactions
  Acetyl-CoA => Acetoacetyl-CoA. 2 Acetyl-CoA <=> CoA + Acetoacetyl-CoA (R00238, EC 2.3.1.9). Catalysed by acetyl-CoA C-acetyltransferase: HISP_03695, HISP_07975, HISP_07830, HISP_17005, HISP_17150.
  (R)-3-Hydroxybutanoyl-CoA => Crotonoyl-CoA. (R)-3-Hydroxybutanoyl-CoA <=> Crotonoyl-CoA + H2O (R03027, EC 4.2.1.55). Catalysed by 3-hydroxybutyryl-CoA dehydratase: HISP_00830.
  (2S)-Ethylmalonyl-CoA <=> (2R)-Ethylmalonyl-CoA (R09979, EC 5.1.99.1). Catalysed by methylmalonyl-CoA/ethylmalonyl-CoA epimerase: HISP_06625, HISP_16970.
  2-Phosphoglycolate => Glycolate. 2-Phosphoglycolate + H2O <=> Glycolate + Orthophosphate (R01334, EC 3.1.3.18). Catalysed by phosphoglycolate phosphatase: HISP_11410, HISP_07730; phosphoglycolate phosphatase: HISP_11020.
  Glyoxylate + L-Glutamate => 2-Oxoglutarate + Glycine. Glycine + 2-Oxoglutarate <=> Glyoxylate + L-Glutamate (R00372, EC 2.6.1.44). Catalysed by alanine-glyoxylate transaminase / serine-glyoxylate transaminase / serine-pyruvate transaminase: HISP_12730.
  Glyoxylate => Glycine. L-Alanine + Glyoxylate <=> Pyruvate + Glycine (R00369, EC 2.6.1.44). Catalysed by alanine-glyoxylate transaminase / serine-glyoxylate transaminase / serine-pyruvate transaminase: HISP_12730.
  Glycine => L-Serine. 5,10-Methylenetetrahydrofolate + Glycine + H2O <=> Tetrahydrofolate + L-Serine (R00945, EC 2.1.2.1). Catalysed by glycine hydroxymethyltransferase: glyA (HISP_08290).
  L-Serine + Glyoxylate <=> Hydroxypyruvate + Glycine (R00588, EC 2.6.1.45). Catalysed by alanine-glyoxylate transaminase / serine-glyoxylate transaminase / serine-pyruvate transaminase: HISP_12730.
  Glycine => Ammonia. Glycine + Tetrahydrofolate + NAD+ <=> 5,10-Methylenetetrahydrofolate + Ammonia + CO2 + NADH + H+ (R01221, EC 1.4.1.27). Catalysed by glycine cleavage system P protein (glycine dehydrogenase) subunit 1: HISP_10540; glycine cleavage system P protein (glycine dehydrogenase) subunit 2: HISP_10535; dihydrolipoyl dehydrogenase: HISP_01150, HISP_16785; glycine cleavage system T protein (aminomethyltransferase): HISP_10550, HISP_15145; glycine cleavage system H protein: HISP_10545.
  Formate <=> CO2. Formate + NAD+ <=> H+ + CO2 + NADH (R00519, EC 1.17.1.9). Catalysed by formate dehydrogenase major subunit: HISP_09790, HISP_19340; formate dehydrogenase iron-sulfur subunit: HISP_09795.
  D-Ribulose 1-phosphate <=> Glycerone phosphate + Glycolaldehyde (R12696, EC 4.1.2.-). Catalysed by ribulose 1-phosphate aldolase: HISP_18880.
  L-Glutamate => L-Glutamine. ATP + L-Glutamate + Ammonia <=> ADP + Orthophosphate + L-Glutamine (R00253, EC 6.3.1.2). Catalysed by glutamine synthetase: HISP_00400.
  L-Glutamine + 2-Oxoglutarate => L-Glutamate. 2 L-Glutamate + 2 Oxidized ferredoxin <=> L-Glutamine + 2-Oxoglutarate + 2 Reduced ferredoxin + 2 H+ (R00021, EC 1.4.7.1). Catalysed by glutamate synthase (ferredoxin): HISP_04735.
  D-Glycerate => 2-Phospho-D-glycerate. D-Glycerate + ATP <=> 2-Phospho-D-glycerate + ADP (R08572, EC 2.7.1.165). Catalysed by glycerate 2-kinase: HISP_18935.
  Acetate => Acetyl-CoA. ATP + Acetate + CoA <=> AMP + Diphosphate + Acetyl-CoA (R00235, EC 6.2.1.1). Catalysed by acetyl-CoA synthetase: HISP_02490, HISP_02500, HISP_09835, HISP_06680, HISP_16860, HISP_17100.
  4-Hydroxy-2-oxoglutarate <=> Pyruvate + Glyoxylate (R00470, EC 4.1.3.42). Catalysed by 2-dehydro-3-deoxyphosphogluconate aldolase / (4S)-4-hydroxy-2-oxoglutarate aldolase: HISP_02030.
  N-Formylderivatives => Formate. 10-Formyltetrahydrofolate + H2O <=> Formate + Tetrahydrofolate (R00944, EC 3.5.1.10). Catalysed by formyltetrahydrofolate deformylase: HISP_02675.

Compounds on the reference map, across all species
Oxygen; CO2; Ammonia; Pyruvate; Acetyl-CoA; L-Glutamate; 2-Oxoglutarate; Hydrogen peroxide; Acetate; Oxaloacetate; Glycine; Succinate; Glyoxylate; Formate; L-Glutamine; L-Serine; Succinyl-CoA; Propanoyl-CoA; Glycerone phosphate; Butanoyl-CoA; (S)-Malate; Citrate; Glycolate; Hydroxypyruvate; 3-Phospho-D-glycerate; Oxalate; D-Glycerate; Glycolaldehyde; Isocitrate; Oxalyl-CoA; Acetoacetyl-CoA; cis-Aconitate; meso-Tartaric acid; 2-Phospho-D-glycerate; (S)-Methylmalonyl-CoA; Formyl-CoA; Crotonoyl-CoA; Pentanoyl-CoA; (R,R)-Tartaric acid; Dihydroxyfumarate; 2-Phosphoglycolate; 4-Hydroxy-2-oxoglutarate; 2-Hydroxy-3-oxopropanoate; D-Ribulose 1,5-bisphosphate; (R)-Methylmalonyl-CoA; Ethylene glycol; Mesaconate; 3-Ethylmalate; 3-Oxalomalate; 3-Propylmalate; Formyl phosphate; 2-Hydroxy-3-oxoadipate; 2-Hydroxy-3-oxosuccinate; trans-2,3-Epoxysuccinate; (R)-3-Hydroxybutanoyl-CoA; L-threo-3-Methylaspartate; L-Malyl-CoA; L-erythro-3-Methylmalyl-CoA; 2-Methylfumaryl-CoA; N-Formylderivatives; (2S)-Ethylmalonyl-CoA; (2S)-Methylsuccinyl-CoA; (2R)-Ethylmalonyl-CoA; D-Ribulose 1-phosphate

Modules complete in this genome
  Methylaspartate cycle (M00740)
  Propanoyl-CoA metabolism, propanoyl-CoA => succinyl-CoA (M00741)
  Glycine cleavage system (M00621)

Related pathways
  Glycolysis / Gluconeogenesis; Citrate cycle (TCA cycle); Pentose phosphate pathway; Ascorbate and aldarate metabolism; Fatty acid degradation; Purine metabolism; Alanine, aspartate and glutamate metabolism; Glycine, serine and threonine metabolism; Pyruvate metabolism; Carbon fixation by Calvin cycle; Vitamin B6 metabolism; Nitrogen metabolism
